A KEGG organism pathway
Organism: Enterobacter intestinihominis (Prokaryotes > Bacteria > Enterobacteria > Enterobacter)
Projected from a reference pathway through KEGG orthologs, so not all of it need apply to this organism.
Only part of this genome's gene assignments is listed here.

## Interactions and regulation (reference wiring, genes placed by orthology)
  qseC activates qseB by phosphorylation.
  crp induces expression of zur.

## Genes
  ribA (ACN6BD_12090): GTP cyclohydrolase II [K01497; EC 3.5.4.25]
  aroG (ACN6BD_06515): 3-deoxy-7-phosphoheptulonate synthase [K01626; EC 2.5.1.54]
  aroH (ACN6BD_08910): 3-deoxy-7-phosphoheptulonate synthase [K01626; EC 2.5.1.54]
  aroF (ACN6BD_16630): 3-deoxy-7-phosphoheptulonate synthase [K01626; EC 2.5.1.54]
  fadD (ACN6BD_12905): long-chain-fatty-acid---CoA ligase [K01897; EC 6.2.1.3]
  secE (ACN6BD_01190): preprotein translocase subunit SecE [K03073]
  secG (ACN6BD_19785): preprotein translocase subunit SecG [K03075]
  secY (ACN6BD_20420): preprotein translocase subunit SecY [K03076]
  ftsY (ACN6BD_21085): fused signal recognition particle receptor [K03110]
  yajC (ACN6BD_04805): preprotein translocase subunit YajC [K03210]
  qseC (ACN6BD_19060): two-component system, OmpR family, sensor histidine kinase QseC [K07645; EC 2.7.13.3]
  qseB (ACN6BD_19055): two-component system, OmpR family, response regulator QseB [K07666]
  zur (ACN6BD_01500): Fur family transcriptional regulator, zinc uptake regulator [K09823]
  lsrD (ACN6BD_19390): AI-2 transport system permease protein [K10557]
  oppF (ACN6BD_12330): oligopeptide transport system ATP-binding protein [K10823]
  crp (ACN6BD_20685): CRP/FNR family transcriptional regulator, cyclic AMP receptor protein [K10914]
  lsrK (ACN6BD_19410): autoinducer-2 kinase [K11216; EC 2.7.1.189]

Name of this pathway: Quorum sensing - Enterobacter intestinihominis
KEGG pathway eit02024
Class: Cellular Processes > Cellular community - prokaryotes

Quorum sensing (QS) is a regulatory system that allows bacteria to share information about cell density and adjust gene expression accordingly. All QS bacteria produce and release chemical signal molecules called autoinducers (AIs) that increase in concentration as a function of cell density. The most commonly studied AIs belong to one of the following three categories: acylated homoserine lactones, also referred to as AI-1, used by Gram-negative bacteria; peptide signals, used by Gram-positive bacteria; and AI-2, used by both Gram-negative and Gram-positive bacteria. QS can be divided into at least 4 steps: production of AIs by the bacterial cell; release of AIs, either actively or passively, into the surrounding environment; recognition of AIs by specific receptors; and leading to changes in gene regulation once they exceed a threshold concentration. The processes controlled by QS include virulence, competence, conjugation, antibiotic production, motility, sporulation, and biofilm formation.
